Vesicle trafficking > endocytic trafficking > ESCRT-mediated sorting
Schrenkiella parvula, MapMan bin assignment (PLAZA 5.0)

Identifier: 22.4.1
Parent bin: Vesicle trafficking > endocytic trafficking
Child terms with annotated genes: Vesicle trafficking > endocytic trafficking > ESCRT-mediated sorting > ESCRT-I complex (8); Vesicle trafficking > endocytic trafficking > ESCRT-mediated sorting > ESCRT-II complex (3); Vesicle trafficking > endocytic trafficking > ESCRT-mediated sorting > ESCRT-III complex (14); Vesicle trafficking > endocytic trafficking > ESCRT-mediated sorting > VPS4-VTA1 ESCRT-disassembly complex (3); Vesicle trafficking > endocytic trafficking > ESCRT-mediated sorting > ESCRT-regulatory factor (ISTL) (14)

Vesicle trafficking > endocytic trafficking > ESCRT-mediated sorting > ESCRT-I complex (8):
- Sp3g10590
- Sp4g18950
- Sp5g09200
- Sp6g03940
- Sp6g30140
- Sp7g19690
- Sp7g32450
- Sp7g36810

Vesicle trafficking > endocytic trafficking > ESCRT-mediated sorting > ESCRT-II complex (3):
Sp6g37880, Sp7g17730, Sp7g25020

Vesicle trafficking > endocytic trafficking > ESCRT-mediated sorting > ESCRT-III complex (14):
Sp1g02800, Sp1g17880, Sp2g09360, Sp2g26940, Sp3g08950, Sp3g24760, Sp3g33190, Sp5g27990, Sp6g22440, Sp6g34050, Sp6g37980, Sp7g18720, Sp7g22350, Sp7g27090

Vesicle trafficking > endocytic trafficking > ESCRT-mediated sorting > VPS4-VTA1 ESCRT-disassembly complex (3):
- Sp1g06900
- Sp4g10420
- Sp7g24730

Vesicle trafficking > endocytic trafficking > ESCRT-mediated sorting > ESCRT-regulatory factor (ISTL) (14):
- Sp3g33040
- Sp3g13740
- Sp1g29470
- Sp3g34140
- Sp1g22800
- Sp1g38540
- Sp1g38890
- Sp7g30120
- Sp1g38850
- Sp1g11850
- Sp3g23580
- Sp7g27320
- Sp7g33480
- Sp5g35860
